MapMan bin: protein > glycosylation > UDP-glucose glycoprotein glucosyltransferase
Species: Eucalyptus grandis
Database: MapMan bin assignment (MapMan 3, Phytozome 201)
Identifier: 29.7.4
Parent bin: protein > glycosylation

Genes assigned to this bin (2):
- LOC104457048 (UDP-glucose:glycoprotein glucosyltransferase)
- EUGRSUZ_H01580
